# Bacterial secretion system - Rickettsia endosymbiont of Cimex lectularius
KEGG pathway rex03070
Organism: Rickettsia endosymbiont of Cimex lectularius (Prokaryotes > Bacteria > Alphaproteobacteria > Rickettsia)
Projected from a reference pathway through KEGG orthologs, so not all of it need apply to this organism.
Class: Environmental Information Processing > Membrane transport

[Genes]
  LF884_00840: TolC family protein [K12340]
  secD (LF884_05315): (GenBank) protein translocase subunit SecD [K03072]
  secF (LF884_05935): (GenBank) protein translocase subunit SecF [K03074]
  secE (LF884_00695): (GenBank) preprotein translocase subunit SecE [K03073]
  secG (LF884_06060): (GenBank) preprotein translocase subunit SecG [K03075]
  secY (LF884_05705): (GenBank) preprotein translocase subunit SecY [K03076]
  yajC (LF884_05310): (GenBank) preprotein translocase subunit YajC [K03210]
  yidC (LF884_06690): (GenBank) membrane protein insertase YidC [K03217]
  secA (LF884_01230): (GenBank) preprotein translocase subunit SecA [K03070; EC 7.4.2.8]
  ftsY (LF884_03290): (GenBank) signal recognition particle-docking protein FtsY [K03110]
  secB (LF884_01300): (GenBank) protein-export chaperone SecB [K03071]
  ffh (LF884_06085): (GenBank) signal recognition particle protein [K03106; EC 3.6.5.4]
  LF884_02835: Sec-independent protein translocase subunit TatA [K03116]
  LF884_06705: VirB3 family type IV secretion system protein [K03198]
  virB9 (LF884_03725): (GenBank) P-type conjugative transfer protein VirB9 [K03204]
  LF884_05285: TrbG/VirB9 family P-type conjugative transfer protein [K03204]
  LF884_06715: type IV secretion system protein [K03201]
  LF884_06720: type IV secretion system protein [K03201]
  LF884_06725: type IV secretion system protein [K03201]
  LF884_06730: type IV secretion system protein [K03201]
  LF884_06735: type IV secretion system protein [K03201]
  LF884_03720: virB8 family protein [K03203]
  LF884_05280: virB8 family protein [K03203]
  LF884_05290: hypothetical protein [K03195]
  LF884_06380: VirB4 family type IV secretion/conjugal transfer ATPase [K03199; EC 7.4.2.8]
  LF884_06710: VirB4 family type IV secretion/conjugal transfer ATPase [K03199; EC 7.4.2.8]
  virB11 (LF884_05295): (GenBank) P-type DNA transfer ATPase VirB11 [K03196; EC 7.4.2.8]
  LF884_05300: type IV secretory system conjugative DNA transfer family protein [K03205; EC 7.4.2.8]
